Pentose phosphate pathway in Colletotrichum gloeosporioides

Class: Carbohydrate degradation. Proteins placed by automatic annotation (unreviewed entries).

Sub-pathway: D-ribose 5-phosphate from D-ribulose 5-phosphate (non-oxidative stage)
Step 1 of 1: ribose-5-phosphate isomerase (EC 5.3.1.6). Genes: GCG54_00013388 (A0A8H4CFX6)
  aldehydo-D-ribose 5-phosphate = D-ribulose 5-phosphate [RHEA:14657]

Sub-pathway: D-glyceraldehyde 3-phosphate and beta-D-fructose 6-phosphate from D-ribose 5-phosphate and D-xylulose 5-phosphate (non-oxidative stage)
Step 2 of 3: transaldolase (EC 2.2.1.2). Genes: GCG54_00007772 (A0A8H4CAQ6), GCG54_00013922 (A0A8H4CF26), GCG54_00008721 (A0A8H4CNP6)
  D-sedoheptulose 7-phosphate + D-glyceraldehyde 3-phosphate = D-erythrose 4-phosphate + beta-D-fructose 6-phosphate [RHEA:17053]

Sub-pathway: D-ribulose 5-phosphate from D-glucose 6-phosphate (oxidative stage)
Step 1 of 3: glucose-6-phosphate dehydrogenase (NADP(+)) (EC 1.1.1.49); glucose-6-phosphate dehydrogenase [NAD(P)(+)] (EC 1.1.1.363). Genes: GCG54_00004812 (A0A8H4CGX8)
  D-glucose 6-phosphate + NADP(+) = 6-phospho-D-glucono-1,5-lactone + NADPH + H(+) [RHEA:15841]
Step 2 of 3: 6-phosphogluconolactonase (EC 3.1.1.31). Genes: GCG54_00007899 (A0A8H4CHT7)
  6-phospho-D-glucono-1,5-lactone + H2O = 6-phospho-D-gluconate + H(+) [RHEA:12556]
Step 3 of 3: phosphogluconate dehydrogenase (NADP(+)-dependent, decarboxylating) (EC 1.1.1.44). Genes: GCG54_00004580 (A0A8H4CGI7)
  6-phospho-D-gluconate + NADP(+) = D-ribulose 5-phosphate + CO2 + NADPH [RHEA:10116]

Sub-pathway: D-xylulose 5-phosphate from D-ribulose 5-phosphate (non-oxidative stage)
Step 1 of 1: ribulose-phosphate 3-epimerase (EC 5.1.3.1). Genes: GCG54_00009688 (A0A8H4CFF1)
  D-ribulose 5-phosphate = D-xylulose 5-phosphate [RHEA:13677]

Not placed at a step:
Other members. Genes: GCG54_00005234 (A0A8H4CTB4)
